Organism: Trochodendron aralioides
Source: MapMan bin assignment (PLAZA 5.0)

Genes assigned to this bin (1):
- TAR362G0205

MapMan bin: Protein biosynthesis > ribosome biogenesis > small ribosomal subunit (SSU) > SSU processome > pre-40S ribosomal subunit nuclear assembly > UtpA module > assembly factor (SWA1)
Identifier: 17.1.3.2.1.2.3
Parent bin: Protein biosynthesis > ribosome biogenesis > small ribosomal subunit (SSU) > SSU processome > pre-40S ribosomal subunit nuclear assembly > UtpA module
